EMBL GEMs Litoreibacter janthinus DSM 26921: Cell Envelope Biosynthesis
Organism: Litoreibacter janthinus DSM 26921
114 reactions and 47 genes.
The model file names no subsystems; reactions are grouped by the subsystem or pathway that their identifiers have in BiGG, VMH, KEGG or MetaCyc, so a group may be only a fragment of its pathway.

- Acetoacetyl-ACP + H+ + NADPH <-> (3R)-3-Hydroxyacyl-[acyl-carrier protein] + NADP+ in the cytosol. 3-oxoacyl-[acyl-carrier-protein] reductase (n-C4:0) (EC 1.1.1.100), encoded by WP_090211123.1 or WP_090212249.1 or WP_090216107.1 or WP_090217828.1.
- (3R)-3-Hydroxyacyl-[acyl-carrier protein] -> But-2-enoyl-[acyl-carrier protein] + H2O in the cytosol. 3-hydroxyacyl-[acyl-carrier-protein] dehydratase (n-C4:0) (EC 4.2.1.58), encoded by WP_090213321.1 or WP_090217135.1.
- But-2-enoyl-[acyl-carrier protein] + H+ + NADH -> Butyryl-ACP (n-C4:0ACP) + NAD+ in the cytosol. Enoyl-[acyl-carrier-protein] reductase (NADH) (n-C4:0) (EC 2.3.1.-), encoded by WP_090213326.1 or WP_090217206.1.
- Butyryl-ACP (n-C4:0ACP) + H+ + Malonyl-[acyl-carrier protein] -> 3-Oxohexanoyl-[acyl-carrier protein] + Acyl carrier protein + CO2 in the cytosol. 3-oxoacyl-[acyl-carrier-protein] synthase (n-C6:0) (EC 2.3.1.86), encoded by WP_090213323.1 or WP_090213897.1 or WP_090217068.1 or WP_090217817.1 or WP_090220030.1.
- 3-Oxohexanoyl-[acyl-carrier protein] + H+ + NADPH <-> (R)-3-Hydroxyhexanoyl-[acyl-carrier protein] + NADP+ in the cytosol. 3-oxoacyl-[acyl-carrier-protein] reductase (n-C6:0) (EC 2.3.1.86), encoded by WP_090211123.1 or WP_090212249.1 or WP_090216107.1 or WP_090217828.1.
- (R)-3-Hydroxyhexanoyl-[acyl-carrier protein] -> H2O + Trans-Hex-2-enoyl-[acyl-carrier protein] in the cytosol. 3-hydroxyacyl-[acyl-carrier-protein] dehydratase (n-C6:0) (EC 4.2.1.59), encoded by WP_090213321.1 or WP_090217135.1.
- H+ + NADH + Trans-Hex-2-enoyl-[acyl-carrier protein] -> Hexanoyl-ACP (n-C6:0ACP) + NAD+ in the cytosol. Enoyl-[acyl-carrier-protein] reductase (NADH) (n-C6:0) (EC 2.3.1.-), encoded by WP_090213326.1 or WP_090217206.1.
- H+ + Hexanoyl-ACP (n-C6:0ACP) + Malonyl-[acyl-carrier protein] -> 3-Oxooctanoyl-[acyl-carrier protein] + Acyl carrier protein + CO2 in the cytosol. 3-oxoacyl-[acyl-carrier-protein] synthase (n-C8:0) (EC 2.3.1.86), encoded by WP_090213323.1 or WP_090213897.1 or WP_090217068.1 or WP_090217817.1 or WP_090220030.1.
- 3-Oxooctanoyl-[acyl-carrier protein] + H+ + NADPH <-> (R)-3-Hydroxyoctanoyl-[acyl-carrier protein] + NADP+ in the cytosol. 3-oxoacyl-[acyl-carrier-protein] reductase (n-C8:0) (EC 2.3.1.86), encoded by WP_090211123.1 or WP_090212249.1 or WP_090216107.1 or WP_090217828.1.
- (R)-3-Hydroxyoctanoyl-[acyl-carrier protein] -> H2O + Trans-Oct-2-enoyl-[acyl-carrier protein] in the cytosol. 3-hydroxyacyl-[acyl-carrier-protein] dehydratase (n-C8:0) (EC 4.2.1.59), encoded by WP_090213321.1 or WP_090217135.1.
- H+ + NADH + Trans-Oct-2-enoyl-[acyl-carrier protein] -> NAD+ + Octanoyl-ACP (n-C8:0ACP) in the cytosol. Enoyl-[acyl-carrier-protein] reductase (NADH) (n-C8:0) (EC 2.3.1.-), encoded by WP_090213326.1 or WP_090217206.1.
- H+ + Malonyl-[acyl-carrier protein] + Octanoyl-ACP (n-C8:0ACP) -> 3-Oxodecanoyl-[acyl-carrier protein] + Acyl carrier protein + CO2 in the cytosol. 3-oxoacyl-[acyl-carrier-protein] synthase (n-C10:0) (EC 2.3.1.86), encoded by WP_090213323.1 or WP_090213897.1 or WP_090217068.1 or WP_090217817.1 or WP_090220030.1.
- 3-Oxodecanoyl-[acyl-carrier protein] + H+ + NADPH <-> (R)-3-Hydroxydecanoyl-[acyl-carrier protein] + NADP+ in the cytosol. 3-oxoacyl-[acyl-carrier-protein] reductase (n-C10:0) (EC 2.3.1.86), encoded by WP_090211123.1 or WP_090212249.1 or WP_090216107.1 or WP_090217828.1.
- (R)-3-Hydroxydecanoyl-[acyl-carrier protein] -> H2O + Trans-Dec-2-enoyl-[acyl-carrier protein] in the cytosol. 3-hydroxyacyl-[acyl-carrier-protein] dehydratase (n-C10:0) (EC 4.2.1.59), encoded by WP_090213321.1 or WP_090217135.1.
- H+ + NADH + Trans-Dec-2-enoyl-[acyl-carrier protein] -> Decanoyl-ACP (n-C10:0ACP) + NAD+ in the cytosol. Enoyl-[acyl-carrier-protein] reductase (NADH) (n-C10:0) (EC 2.3.1.-), encoded by WP_090213326.1 or WP_090217206.1.
- Decanoyl-ACP (n-C10:0ACP) + H+ + Malonyl-[acyl-carrier protein] -> 3-Oxododecanoyl-[acyl-carrier protein] + Acyl carrier protein + CO2 in the cytosol. 3-oxoacyl-[acyl-carrier-protein] synthase (n-C12:0) (EC 2.3.1.86), encoded by WP_090213323.1 or WP_090213897.1 or WP_090217068.1 or WP_090217817.1 or WP_090220030.1.
- 3-Oxododecanoyl-[acyl-carrier protein] + H+ + NADPH <-> (R)-3-Hydroxydodecanoyl-[acyl-carrier protein] + NADP+ in the cytosol. 3-oxoacyl-[acyl-carrier-protein] reductase (n-C12:0) (EC 2.3.1.86), encoded by WP_090211123.1 or WP_090212249.1 or WP_090216107.1 or WP_090217828.1.
- (R)-3-Hydroxydodecanoyl-[acyl-carrier protein] -> H2O + Trans-Dodec-2-enoyl-[acyl-carrier protein] in the cytosol. 3-hydroxyacyl-[acyl-carrier-protein] dehydratase (n-C12:0) (EC 4.2.1.59), encoded by WP_090213321.1 or WP_090217135.1.
- H+ + NADH + Trans-Dodec-2-enoyl-[acyl-carrier protein] -> Dodecanoyl-ACP (n-C12:0ACP) + NAD+ in the cytosol. Enoyl-[acyl-carrier-protein] reductase (NADH) (n-C12:0) (EC 2.3.1.-), encoded by WP_090213326.1 or WP_090217206.1.
- Dodecanoyl-ACP (n-C12:0ACP) + H+ + Malonyl-[acyl-carrier protein] -> 3-Oxotetradecanoyl-[acyl-carrier protein] + Acyl carrier protein + CO2 in the cytosol. 3-oxoacyl-[acyl-carrier-protein] synthase (n-C14:0) (EC 2.3.1.86), encoded by WP_090213323.1 or WP_090213897.1 or WP_090217068.1 or WP_090217817.1 or WP_090220030.1.
- 3-Oxotetradecanoyl-[acyl-carrier protein] + H+ + NADPH <-> (R)-3-Hydroxytetradecanoyl-[acyl-carrier protein] + NADP+ in the cytosol. 3-oxoacyl-[acyl-carrier-protein] reductase (n-C14:0) (EC 2.3.1.86), encoded by WP_090211123.1 or WP_090212249.1 or WP_090216107.1 or WP_090217828.1.
- (R)-3-Hydroxytetradecanoyl-[acyl-carrier protein] -> H2O + Trans-Tetradec-2-enoyl-[acyl-carrier protein] in the cytosol. 3-hydroxyacyl-[acyl-carrier-protein] dehydratase (n-C14:0) (EC 4.2.1.59), encoded by WP_090213321.1 or WP_090217135.1.
- H+ + NADH + Trans-Tetradec-2-enoyl-[acyl-carrier protein] -> Myristoyl-ACP (n-C14:0ACP) + NAD+ in the cytosol. Enoyl-[acyl-carrier-protein] reductase (NADH) (n-C14:0) (EC 2.3.1.-), encoded by WP_090213326.1 or WP_090217206.1.
- H+ + Malonyl-[acyl-carrier protein] + Myristoyl-ACP (n-C14:0ACP) -> 3-Oxohexadecanoyl-[acyl-carrier protein] + Acyl carrier protein + CO2 in the cytosol. 3-oxoacyl-[acyl-carrier-protein] synthase (n-C16:0) (EC 2.3.1.86), encoded by WP_090213323.1 or WP_090213897.1 or WP_090217068.1 or WP_090217817.1 or WP_090220030.1.
- 3-Oxohexadecanoyl-[acyl-carrier protein] + H+ + NADPH <-> R-3-hydroxypalmitoyl-[acyl-carrier protein] + NADP+ in the cytosol. 3-oxoacyl-[acyl-carrier-protein] reductase (n-C16:0) (EC 2.3.1.86), encoded by WP_090211123.1 or WP_090212249.1 or WP_090216107.1 or WP_090217828.1.
- R-3-hydroxypalmitoyl-[acyl-carrier protein] -> H2O + Trans-Hexadec-2-enoyl-[acyl-carrier protein] in the cytosol. 3-hydroxyacyl-[acyl-carrier-protein] dehydratase (n-C16:0) (EC 4.2.1.59), encoded by WP_090213321.1 or WP_090217135.1.
- H+ + NADH + Trans-Hexadec-2-enoyl-[acyl-carrier protein] -> NAD+ + Palmitoyl-ACP (n-C16:0ACP) in the cytosol. Enoyl-[acyl-carrier-protein] reductase (NADH) (n-C16:0) (EC 1.3.1.9), encoded by WP_090213326.1 or WP_090217206.1.
- H+ + Malonyl-[acyl-carrier protein] + Palmitoyl-ACP (n-C16:0ACP) -> 3-Oxooctadecanoyl-[acyl-carrier protein] + Acyl carrier protein + CO2 in the cytosol. 3-oxoacyl-[acyl-carrier-protein] synthase (n-C18:0) (EC 2.3.1.41), encoded by WP_090213323.1 or WP_090213897.1 or WP_090217068.1 or WP_090217817.1 or WP_090220030.1.
- 3-Oxooctadecanoyl-[acyl-carrier protein] + H+ + NADPH <-> (R)-3-Hydroxyoctadecanoyl-[acyl-carrier protein] + NADP+ in the cytosol. 3-oxoacyl-[acyl-carrier-protein] reductase (n-C18:0) (EC 1.1.1.100), encoded by WP_090211123.1 or WP_090212249.1 or WP_090216107.1 or WP_090217828.1.
- (R)-3-Hydroxyoctadecanoyl-[acyl-carrier protein] -> H2O + Trans-octadec-2-enoyl-[acyl-carrier protein] in the cytosol. 3-hydroxyacyl-[acyl-carrier-protein] dehydratase (n-C18:0) (EC 4.2.1.61), encoded by WP_090213321.1 or WP_090217135.1.
- H+ + NADH + Trans-octadec-2-enoyl-[acyl-carrier protein] -> NAD+ + Octadecanoyl-ACP (n-C18:0ACP) in the cytosol. Enoyl-[acyl-carrier-protein] reductase (NADH) (n-C18:0) (EC 1.3.1.9), encoded by WP_090213326.1 or WP_090217206.1.
- H+ + NADPH + Trans-octadec-2-enoyl-[acyl-carrier protein] -> NADP+ + Octadecanoyl-ACP (n-C18:0ACP) in the cytosol. Enoyl-[acyl-carrier-protein] reductase (NADPH) (n-C18:0) (EC 1.3.1.10), encoded by WP_090213326.1 or WP_090217206.1.
- Acyl carrier protein + ATP + Tetradecanoate (n-C14:0) -> AMP + Myristoyl-ACP (n-C14:0ACP) + Diphosphate in the cytosol. Acyl-[acyl-carrier-protein] synthetase (n-C14:0) (EC 6.2.1.20), encoded by WP_090212750.1 or WP_090217050.1.
- Acyl carrier protein + ATP + Tetradecenoate (n-C14:1) -> AMP + Diphosphate + Cis-tetradec-7-enoyl-[acyl-carrier protein] (n-C14:1) in the cytosol. Acyl-[acyl-carrier-protein] synthetase  (n-C14:1) (EC 6.2.1.20), encoded by WP_090212750.1 or WP_090217050.1.
- H+ + Malonyl-[acyl-carrier protein] + Cis-tetradec-7-enoyl-[acyl-carrier protein] (n-C14:1) -> 3-oxo-cis-palm-9-eoyl-[acyl-carrier protein] + Acyl carrier protein + CO2 in the cytosol. 3-oxoacyl-[acyl-carrier-protein] synthase (n-C16:1) (EC 2.3.1.41), encoded by WP_090213323.1 or WP_090213897.1 or WP_090217068.1 or WP_090217817.1 or WP_090220030.1.
- 3-oxo-cis-palm-9-eoyl-[acyl-carrier protein] + H+ + NADPH -> (R)-3-hydroxy-cis-palm-9-eoyl-[acyl-carrier protein] + NADP+ in the cytosol. 3-oxoacyl-[acyl-carrier-protein] reductase (n-C16:1) (EC 1.1.1.100), encoded by WP_090211123.1 or WP_090212249.1 or WP_090216107.1 or WP_090217828.1.
- (R)-3-hydroxy-cis-palm-9-eoyl-[acyl-carrier protein] -> H2O + Trans-3-cis-9-palmitoleoyl-[acyl-carrier protein] in the cytosol. 3-hydroxyacyl-[acyl-carrier-protein] dehydratase (n-C16:1) (EC 4.2.1.61), encoded by WP_090213321.1 or WP_090217135.1.
- H+ + NADH + Trans-3-cis-9-palmitoleoyl-[acyl-carrier protein] -> Cis-hexadec-9-enoyl-[acyl-carrier protein] (n-C16:1) + NAD+ in the cytosol. Enoyl-[acyl-carrier-protein] reductase (NADH) (n-C16:1) (EC 1.3.1.9), encoded by WP_090213326.1 or WP_090217206.1.
- H+ + Cis-hexadec-9-enoyl-[acyl-carrier protein] (n-C16:1) + Malonyl-[acyl-carrier protein] -> 3-oxo-cis-vacc-11-enoyl-[acyl-carrier protein] + Acyl carrier protein + CO2 in the cytosol. 3-oxoacyl-[acyl-carrier-protein] synthase (n-C18:1) (EC 2.3.1.179), encoded by WP_090213323.1 or WP_090213897.1 or WP_090217068.1 or WP_090217817.1 or WP_090220030.1.
- 3-oxo-cis-vacc-11-enoyl-[acyl-carrier protein] + H+ + NADPH -> (R)-3-hydroxy-cis-vacc-11-enoyl-[acyl-carrier protein] + NADP+ in the cytosol. 3-oxoacyl-[acyl-carrier-protein] reductase (n-C18:1) (EC 1.1.1.100), encoded by WP_090211123.1 or WP_090212249.1 or WP_090216107.1 or WP_090217828.1.
- (R)-3-hydroxy-cis-vacc-11-enoyl-[acyl-carrier protein] -> H2O + Trans-3-cis-11-vacceoyl-[acyl-carrier protein] in the cytosol. 3-hydroxyacyl-[acyl-carrier-protein] dehydratase (n-C18:1) (EC 4.2.1.61), encoded by WP_090213321.1 or WP_090217135.1.
- H+ + NADH + Trans-3-cis-11-vacceoyl-[acyl-carrier protein] -> NAD+ + Cis-octadec-11-enoyl-[acyl-carrier protein] (n-C18:1) in the cytosol. Enoyl-[acyl-carrier-protein] reductase (NADH) (n-C18:1) (EC 1.3.1.9), encoded by WP_090213326.1 or WP_090217206.1.
- H+ + NADPH + Trans-3-cis-11-vacceoyl-[acyl-carrier protein] -> NADP+ + Cis-octadec-11-enoyl-[acyl-carrier protein] (n-C18:1) in the cytosol. Enoyl-[acyl-carrier-protein] reductase (NADPH) (n-C18:1) (EC 1.3.1.10), encoded by WP_090213326.1 or WP_090217206.1.
- Acyl carrier protein + ATP + Hexadecanoate (n-C16:0) -> AMP + Palmitoyl-ACP (n-C16:0ACP) + Diphosphate in the cytosol. Acyl-[acyl-carrier-protein] synthetase  (n-C16:0) (EC 6.2.1.20), encoded by WP_090212750.1 or WP_090217050.1.
- Acyl carrier protein + ATP + Hexadecenoate (n-C16:1) -> AMP + Cis-hexadec-9-enoyl-[acyl-carrier protein] (n-C16:1) + Diphosphate in the cytosol. Acyl-[acyl-carrier-protein] synthetase  (n-C16:1), encoded by WP_090212750.1 or WP_090217050.1.
- Acyl carrier protein + ATP + Octadecenoate (n-C18:1) -> AMP + Cis-octadec-11-enoyl-[acyl-carrier protein] (n-C18:1) + Diphosphate in the cytosol. Acyl-[acyl-carrier-protein] synthetase  (n-C18:1), encoded by WP_090212750.1 or WP_090217050.1.
- Acyl carrier protein + ATP + Octadecanoate (n-C18:0) -> AMP + Octadecanoyl-ACP (n-C18:0ACP) + Diphosphate in the cytosol. Acyl-[acyl-carrier-protein] synthetase  (n-C18:0) (EC 6.2.1.20), encoded by WP_090212750.1 or WP_090217050.1.
- Acyl carrier protein + ATP + Dodecanoate (n-C12:0) -> AMP + Dodecanoyl-ACP (n-C12:0ACP) + Diphosphate in the cytosol. Acyl-[acyl-carrier-protein] synthetase  (n-C12:0) (EC 6.2.1.), encoded by WP_090212750.1 or WP_090217050.1.
- Acyl carrier protein + ATP + Decanoate (n-C10:0) -> AMP + Decanoyl-ACP (n-C10:0ACP) + Diphosphate in the cytosol. Acyl-[acyl-carrier-protein] synthetase  (n-C10:0) (EC 6.2.1.20), encoded by WP_090212750.1 or WP_090217050.1.
- Acyl carrier protein + ATP + Octanoate (n-C8:0) -> AMP + Octanoyl-ACP (n-C8:0ACP) + Diphosphate in the cytosol. Acyl-[acyl-carrier-protein] synthetase  (n-C8:0) (EC 6.2.1.), encoded by WP_090212750.1 or WP_090217050.1.
- H2O + Octanoyl-ACP (n-C8:0ACP) -> Acyl carrier protein + H+ + Octanoate (n-C8:0) in the cytosol. Fatty-acyl-ACP hydrolase (EC 3.1.2.21), no gene assigned.
- H+ + NADPH + Trans-3-cis-9-palmitoleoyl-[acyl-carrier protein] -> Cis-hexadec-9-enoyl-[acyl-carrier protein] (n-C16:1) + NADP+ in the cytosol. Enoyl-[acyl-carrier-protein] reductase (NADPH) (n-C16:1) (EC 1.3.1.10), encoded by WP_090213326.1 or WP_090217206.1.
- H+ + NADPH + Trans-Hexadec-2-enoyl-[acyl-carrier protein] -> NADP+ + Palmitoyl-ACP (n-C16:0ACP) in the cytosol. Enoyl-[acyl-carrier-protein] reductase (NADPH) (n-C16:0) (EC 1.3.1.10), encoded by WP_090213326.1 or WP_090217206.1.
- H+ + NADPH + Trans-Tetradec-2-enoyl-[acyl-carrier protein] -> Myristoyl-ACP (n-C14:0ACP) + NADP+ in the cytosol. Enoyl-[acyl-carrier-protein] reductase (NADPH) (n-C14:0) (EC 2.3.1.86), encoded by WP_090213326.1 or WP_090217206.1.
- H+ + NADPH + Trans-Dodec-2-enoyl-[acyl-carrier protein] -> Dodecanoyl-ACP (n-C12:0ACP) + NADP+ in the cytosol. Enoyl-[acyl-carrier-protein] reductase (NADPH) (n-C12:0) (EC 2.3.1.86), encoded by WP_090213326.1 or WP_090217206.1.
- H+ + NADPH + Trans-Dec-2-enoyl-[acyl-carrier protein] -> Decanoyl-ACP (n-C10:0ACP) + NADP+ in the cytosol. Enoyl-[acyl-carrier-protein] reductase (NADPH) (n-C10:0) (EC 2.3.1.86), encoded by WP_090213326.1 or WP_090217206.1.
- Trans-Dec-2-enoyl-[acyl-carrier protein] <-> Cis-dec-3-enoyl-[acyl-carrier protein] (n-C10:1) in the cytosol. Trans-2-decenoyl-ACP isomerase, encoded by WP_090213321.1 or WP_090217135.1.
- Cis-dec-3-enoyl-[acyl-carrier protein] (n-C10:1) + H+ + Malonyl-[acyl-carrier protein] -> 3-oxo-cis-dodec-5-enoyl-[acyl-carrier protein] + Acyl carrier protein + CO2 in the cytosol. 3-oxoacyl-[acyl-carrier-protein] synthase (n-C12:1) (EC 2.3.1.41), encoded by WP_090213323.1 or WP_090213897.1 or WP_090217068.1 or WP_090217817.1 or WP_090220030.1.
- 3-oxo-cis-dodec-5-enoyl-[acyl-carrier protein] + H+ + NADPH -> (R)-3-hydroxy-cis-dodec-5-enoyl-[acyl-carrier protein] + NADP+ in the cytosol. 3-oxoacyl-[acyl-carrier-protein] reductase (n-C12:1) (EC 1.1.1.100), encoded by WP_090211123.1 or WP_090212249.1 or WP_090216107.1 or WP_090217828.1.
- (R)-3-hydroxy-cis-dodec-5-enoyl-[acyl-carrier protein] -> H2O + Trans-3-cis-5-dodecenoyl-[acyl-carrier protein] in the cytosol. 3-hydroxyacyl-[acyl-carrier-protein] dehydratase (n-C12:1) (EC 4.2.1.61), encoded by WP_090213321.1 or WP_090217135.1.
- H+ + NADH + Trans-3-cis-5-dodecenoyl-[acyl-carrier protein] -> Cis-dodec-5-enoyl-[acyl-carrier protein] (n-C12:1) + NAD+ in the cytosol. Enoyl-[acyl-carrier-protein] reductase (NADH) (n-C12:1) (EC 1.3.1.9), encoded by WP_090213326.1 or WP_090217206.1.
- Cis-dodec-5-enoyl-[acyl-carrier protein] (n-C12:1) + H+ + Malonyl-[acyl-carrier protein] -> 3-oxo-cis-myristol-7-eoyl-[acyl-carrier protein] + Acyl carrier protein + CO2 in the cytosol. 3-oxoacyl-[acyl-carrier-protein] synthase (n-C14:1) (EC 2.3.1.41), encoded by WP_090213323.1 or WP_090213897.1 or WP_090217068.1 or WP_090217817.1 or WP_090220030.1.
- 3-oxo-cis-myristol-7-eoyl-[acyl-carrier protein] + H+ + NADPH -> (R)-3-hydroxy-cis-myristol-7-eoyl-[acyl-carrier protein] + NADP+ in the cytosol. 3-oxoacyl-[acyl-carrier-protein] reductase (n-C14:1) (EC 1.1.1.100), encoded by WP_090211123.1 or WP_090212249.1 or WP_090216107.1 or WP_090217828.1.
- (R)-3-hydroxy-cis-myristol-7-eoyl-[acyl-carrier protein] -> H2O + Trans-3-cis-7-myristoleoyl-[acyl-carrier protein] in the cytosol. 3-hydroxyacyl-[acyl-carrier-protein] dehydratase (n-C14:1) (EC 4.2.1.61), encoded by WP_090213321.1 or WP_090217135.1.
- H+ + NADH + Trans-3-cis-7-myristoleoyl-[acyl-carrier protein] -> NAD+ + Cis-tetradec-7-enoyl-[acyl-carrier protein] (n-C14:1) in the cytosol. Enoyl-[acyl-carrier-protein] reductase (NADH) (n-C14:1) (EC 1.3.1.9), encoded by WP_090213326.1 or WP_090217206.1.
- H+ + NADPH + Trans-3-cis-7-myristoleoyl-[acyl-carrier protein] -> NADP+ + Cis-tetradec-7-enoyl-[acyl-carrier protein] (n-C14:1) in the cytosol. Enoyl-[acyl-carrier-protein] reductase (NADPH) (n-C14:1) (EC 1.3.1.10), encoded by WP_090213326.1 or WP_090217206.1.
- H+ + NADPH + Trans-3-cis-5-dodecenoyl-[acyl-carrier protein] -> Cis-dodec-5-enoyl-[acyl-carrier protein] (n-C12:1) + NADP+ in the cytosol. Enoyl-[acyl-carrier-protein] reductase (NADPH) (n-C12:1) (EC 1.3.1.10), encoded by WP_090213326.1 or WP_090217206.1.
- H+ + NADPH + Trans-Oct-2-enoyl-[acyl-carrier protein] -> NADP+ + Octanoyl-ACP (n-C8:0ACP) in the cytosol. Enoyl-[acyl-carrier-protein] reductase (NADPH) (n-C8:0) (EC 2.3.1.86), encoded by WP_090213326.1 or WP_090217206.1.
- H+ + NADPH + Trans-Hex-2-enoyl-[acyl-carrier protein] -> Hexanoyl-ACP (n-C6:0ACP) + NADP+ in the cytosol. Enoyl-[acyl-carrier-protein] reductase (NADPH) (n-C6:0) (EC 2.3.1.86), encoded by WP_090213326.1 or WP_090217206.1.
- But-2-enoyl-[acyl-carrier protein] + H+ + NADPH -> Butyryl-ACP (n-C4:0ACP) + NADP+ in the cytosol. Enoyl-[acyl-carrier-protein] reductase (NADPH) (n-C4:0) (EC 2.3.1.86), encoded by WP_090213326.1 or WP_090217206.1.
- 2 D-Alanine + ATP <-> ADP + D-Alanyl-D-alanine + H+ + Phosphate in the cytosol. D-alanine-D-alanine ligase (reversible) (EC 6.3.2.4), encoded by WP_090220021.1.
- D-Alanyl-D-alanine + ATP + UDP-N-acetylmuramoyl-L-alanyl-D-gamma-glutamyl-meso-2,6-diaminopimelate -> ADP + H+ + Phosphate + UDP-N-acetylmuramoyl-L-alanyl-D-glutamyl-meso-2,6-diaminopimeloyl-D-alanyl-D-alanine in the cytosol. UDP-N-acetylmuramoyl-L-alanyl-D-glutamyl-meso-2,6-diaminopimeloyl-D-alanyl-D-alanine synthetase (EC 6.3.2.10), encoded by WP_090215302.1.
- Undecaprenyl phosphate + UDP-N-acetylmuramoyl-L-alanyl-D-glutamyl-meso-2,6-diaminopimeloyl-D-alanyl-D-alanine -> Undecaprenyl-diphospho-N-acetylmuramoyl-L-alanyl-D-glutamyl-meso-2,6-diaminopimeloyl-D-alanyl-D-alanine + UMP in the cytosol. Phospho-N-acetylmuramoyl-pentapeptide-transferase (meso-2,6-diaminopimelate) (EC 2.7.8.13), encoded by WP_090215306.1.
- UDP-N-acetyl-D-glucosamine + Undecaprenyl-diphospho-N-acetylmuramoyl-L-alanyl-D-glutamyl-meso-2,6-diaminopimeloyl-D-alanyl-D-alanine -> H+ + Undecaprenyl-diphospho-N-acetylmuramoyl-(N-acetylglucosamine)-L-ala-D-glu-meso-2,6-diaminopimeloyl-D-ala-D-ala + UDP in the cytosol. UDP-N-acetylglucosamine-N-acetylmuramyl-(pentapeptide)pyrophosphoryl-undecaprenol N-acetylglucosamine transferase (EC 2.4.1.227), encoded by WP_090215344.1.
- ATP [cytosol] + CoA [cytosol] + Decanoate (n-C10:0) [periplasm] + H+ [periplasm] -> AMP [cytosol] + Decanoyl-CoA (n-C10:0CoA) [cytosol] + H+ [cytosol] + Diphosphate [cytosol]. Fatty-acid-CoA ligase (decanoate transport via vectoral Co-A coupling), encoded by WP_090214667.1 or WP_090214915.1 or WP_090215001.1 or WP_090217050.1.
- Decanoyl-CoA (n-C10:0CoA) + H2O -> CoA + Decanoate (n-C10:0) + H+ in the cytosol. Fatty-acid-CoA thioesterase (decanoate) (EC 3.1.2.2), no gene assigned.
- ATP [cytosol] + CoA [cytosol] + Dodecanoate (n-C12:0) [periplasm] + H+ [periplasm] -> AMP [cytosol] + Dodecanoyl-CoA (n-C12:0CoA) [cytosol] + H+ [cytosol] + Diphosphate [cytosol]. Fatty-acid-CoA ligase (dodecanoate transport via vectoral Co-A coupling), encoded by WP_090214667.1 or WP_090214915.1 or WP_090215001.1 or WP_090217050.1.
- ATP [cytosol] + CoA [cytosol] + H+ [periplasm] + Tetradecanoate (n-C14:0) [periplasm] -> AMP [cytosol] + H+ [cytosol] + Diphosphate [cytosol] + Tetradecanoyl-CoA (n-C14:0CoA) [cytosol]. Fatty-acid-CoA ligase (tetradecanoate transport via vectoral Co-A coupling), encoded by WP_090214667.1 or WP_090214915.1 or WP_090215001.1 or WP_090217050.1.
- H2O + Tetradecanoyl-CoA (n-C14:0CoA) -> CoA + H+ + Tetradecanoate (n-C14:0) in the cytosol. Fatty-acid-CoA thioesterase (tetradecanoate) (EC 3.1.2.2), encoded by WP_090220680.1.
- ATP [cytosol] + CoA [cytosol] + H+ [periplasm] + Tetradecenoate (n-C14:1) [periplasm] -> AMP [cytosol] + H+ [cytosol] + Diphosphate [cytosol] + Tetradecenoyl-CoA (n-C14:1CoA) [cytosol]. Fatty-acid-CoA ligase (tetradecenoate transport via vectoral Co-A coupling), encoded by WP_090214667.1 or WP_090215001.1 or WP_090217050.1.
- ATP [cytosol] + CoA [cytosol] + H+ [periplasm] + Hexadecanoate (n-C16:0) [periplasm] -> AMP [cytosol] + H+ [cytosol] + Palmitoyl-CoA (n-C16:0CoA) [cytosol] + Diphosphate [cytosol]. Fatty-acid-CoA ligase (hexadecanoate transport via vectoral Co-A coupling), encoded by WP_090214667.1 or WP_090214915.1 or WP_090215001.1 or WP_090217050.1.
- H2O + Palmitoyl-CoA (n-C16:0CoA) -> CoA + H+ + Hexadecanoate (n-C16:0) in the cytosol. Fatty-acid-CoA thioesterase (hexadecanoate) (EC 3.1.2.22), encoded by WP_090220680.1.
- ATP [cytosol] + CoA [cytosol] + H+ [periplasm] + Hexadecenoate (n-C16:1) [periplasm] -> AMP [cytosol] + H+ [cytosol] + Hexadecenoyl-CoA (n-C16:1CoA) [cytosol] + Diphosphate [cytosol]. Fatty-acid-CoA ligase (hexadecenoate transport via vectoral Co-A coupling), encoded by WP_090214667.1 or WP_090215001.1 or WP_090217050.1.
- H2O + Hexadecenoyl-CoA (n-C16:1CoA) -> CoA + H+ + Hexadecenoate (n-C16:1) in the cytosol. Fatty-acid-CoA thioesterase (hexadecenoate), encoded by WP_090220680.1.
- ATP [cytosol] + CoA [cytosol] + H+ [periplasm] + Octadecanoate (n-C18:0) [periplasm] -> AMP [cytosol] + H+ [cytosol] + Diphosphate [cytosol] + Stearoyl-CoA (n-C18:0CoA) [cytosol]. Fatty-acid-CoA ligase (octadecanoate transport via vectoral Co-A coupling), encoded by WP_090214667.1 or WP_090215001.1 or WP_090217050.1.
- ATP [cytosol] + CoA [cytosol] + H+ [periplasm] + Octadecenoate (n-C18:1) [periplasm] -> AMP [cytosol] + H+ [cytosol] + Octadecenoyl-CoA (n-C18:1CoA) [cytosol] + Diphosphate [cytosol]. Fatty-acid-CoA ligase (octadecenoate transport via vectoral Co-A coupling), encoded by WP_090214667.1 or WP_090215001.1 or WP_090217050.1.
- ATP [cytosol] + CoA [cytosol] + H+ [periplasm] + Hexanoate (n-C6:0) [periplasm] -> AMP [cytosol] + H+ [cytosol] + Hexanoyl-CoA (n-C6:0CoA) [cytosol] + Diphosphate [cytosol]. Fatty-acid-CoA ligase (hexanoate transport via vectoral Co-A coupling), encoded by WP_090214667.1 or WP_090214915.1 or WP_090215001.1 or WP_090217050.1.
- ATP [cytosol] + CoA [cytosol] + H+ [periplasm] + Octanoate (n-C8:0) [periplasm] -> AMP [cytosol] + H+ [cytosol] + Octanoyl-CoA (n-C8:0CoA) [cytosol] + Diphosphate [cytosol]. Fatty-acid-CoA ligase (octanoate transport via vectoral Co-A coupling), encoded by WP_090214667.1 or WP_090214915.1 or WP_090215001.1 or WP_090217050.1.
- Acetyl-CoA + D-Glucosamine 1-phosphate -> N-Acetyl-D-glucosamine 1-phosphate + CoA + H+ in the cytosol. Glucosamine-1-phosphate N-acetyltransferase (EC 2.3.1.157), encoded by WP_090218541.1.
- N-Acetyl-D-glucosamine 1-phosphate + H+ + UTP -> Diphosphate + UDP-N-acetyl-D-glucosamine in the cytosol. UDP-N-acetylglucosamine diphosphorylase (EC 2.7.7.23), encoded by WP_090218541.1.
- Phosphoenolpyruvate + UDP-N-acetyl-D-glucosamine -> Phosphate + UDP-N-acetyl-3-O-(1-carboxyvinyl)-D-glucosamine in the cytosol. UDP-N-acetylglucosamine 1-carboxyvinyltransferase (EC 2.5.1.7), encoded by WP_090214932.1.
- H+ + NADPH + UDP-N-acetyl-3-O-(1-carboxyvinyl)-D-glucosamine -> NADP+ + UDP-N-acetylmuramate in the cytosol. UDP-N-acetylenolpyruvoylglucosamine reductase (EC 1.3.1.98), encoded by WP_090215358.1.
- L-Alanine + ATP + UDP-N-acetylmuramate -> ADP + H+ + Phosphate + UDP-N-acetylmuramoyl-L-alanine in the cytosol. UDP-N-acetylmuramoyl-L-alanine synthetase (EC 6.3.2.8), encoded by WP_090215347.1.
- ATP + D-Glutamate + UDP-N-acetylmuramoyl-L-alanine -> ADP + H+ + Phosphate + UDP-N-acetylmuramoyl-L-alanyl-D-glutamate in the cytosol. UDP-N-acetylmuramoyl-L-alanyl-D-glutamate synthetase (EC 6.3.2.9), encoded by WP_090215313.1.
- Meso-2,6-Diaminoheptanedioate + ATP + UDP-N-acetylmuramoyl-L-alanyl-D-glutamate -> ADP + H+ + Phosphate + UDP-N-acetylmuramoyl-L-alanyl-D-gamma-glutamyl-meso-2,6-diaminopimelate in the cytosol. UDP-N-acetylmuramoyl-L-alanyl-D-glutamyl-meso-2,6-diaminopimelate synthetase (EC 6.3.2.13), encoded by WP_090215298.1.
- CTP + D-Glucose 1-phosphate + H+ <-> Diphosphate + CDP-glucose in the cytosol. Alpha-D-glucose cytidylyltransferase (EC 2.7.7.33), no gene assigned.
- CDP-glucose -> H2O + CDP-4-dehydro-6-deoxy-D-glucose in the cytosol. CDP glucose 4 6 dehydratase (EC 4.2.1.45), no gene assigned.
- H+ + NADH + CDP-4-dehydro-6-deoxy-D-glucose -> H2O + NAD+ + CDP-4-dehydro-3-6-dideoxy-D-glucose in the cytosol. CDP 4 dehydro 6 deoxyglucose reductase, no gene assigned.
- H+ + NADH + CDP-4-dehydro-3-6-dideoxy-D-glucose -> NAD+ + CDP-abequose in the cytosol. CDP abequose synthase, no gene assigned.
- DTTP + D-Glucose 1-phosphate + H+ -> DTDPglucose + Diphosphate in the cytosol. Glucose-1-phosphate thymidylyltransferase (EC 2.7.7.24), encoded by WP_090220555.1.
- DTDPglucose -> DTDP-4-dehydro-6-deoxy-D-glucose + H2O in the cytosol. DTDPglucose 4,6-dehydratase (EC 4.2.1.46), encoded by WP_090211737.1 or WP_090220550.1 or WP_090220561.1.
- DTDP-4-dehydro-6-deoxy-D-glucose -> DTDP-4-dehydro-6-deoxy-L-mannose in the cytosol. DTDP-4-dehydrorhamnose 3,5-epimerase (EC 5.1.3.13), encoded by WP_090220548.1.
- DTDP-4-dehydro-6-deoxy-L-mannose + H+ + NADPH -> DTDP-L-rhamnose + NADP+ in the cytosol. DTDP-4-dehydrorhamnose reductase (EC 1.1.1.133), encoded by WP_090220553.1.
- D-Glucose 1-phosphate + H+ + UTP -> Diphosphate + UDPglucose in the cytosol. UTP-glucose-1-phosphate uridylyltransferase (irreversible) (EC 2.7.7.9), encoded by WP_090212317.1.
- H2O + 2 NAD+ + UDPglucose -> 3 H+ + 2 NADH + UDP-D-glucuronate in the cytosol. UDPglucose 6-dehydrogenase (EC 1.1.1.22), encoded by WP_090212662.1 or WP_090220447.1.
- D-Fructose 6-phosphate + L-Glutamine -> D-Glucosamine 6-phosphate + L-Glutamate in the cytosol. Glutamine-fructose-6-phosphate transaminase (EC 2.6.1.16), encoded by WP_090218544.1.
- D-Glucosamine 1-phosphate <-> D-Glucosamine 6-phosphate in the cytosol. Phosphoglucosamine mutase (EC 5.4.2.10), encoded by WP_090218087.1.
- D-Glutamate <-> L-Glutamate in the cytosol. Glutamate racemase (EC 5.1.1.3), encoded by WP_090217169.1.
- H2O + 1D-myo-Inositol 1-phosphate -> Myo-Inositol + Phosphate in the cytosol. Myo-inositol 1-phosphatase (EC 3.1.3.25), encoded by WP_090212702.1 or WP_090215099.1 or WP_090218881.1.
- Acetyl-CoA + Undecaprenyl diphosphate galactose-rhamnose-mannose-abequose -> CoA + Undecaprenyl diphosphate galactose-rhamnose-mannose-abequose-acetyl in the cytosol. O-antigen Acetyl-Transferase, no gene assigned.
- H2O + Undecaprenyl diphosphate -> H+ + Phosphate + Undecaprenyl phosphate in the cytosol. Undecaprenyl-diphosphatase, encoded by WP_090212283.1.
- H2O + Undecaprenyl diphosphate -> H+ + Phosphate + Undecaprenyl phosphate in the extracellular space. Undecaprenyl-diphosphatase (periplasm), encoded by WP_090212283.1.
- GDP-D-mannose + H2O -> GMP + 2 H+ + D-Mannose 1-phosphate in the cytosol. GDP-mannose phyrophosphatase (EC 3.6.1.21), no gene assigned.
- GDP + H+ + D-Mannose 1-phosphate -> GDP-D-mannose + Phosphate in the cytosol. Mannose-1-phosphate guanylyltransferase (GDP) (EC 2.7.7.22), encoded by WP_090211145.1 or WP_090219031.1.